Organism: Lactuca sativa
Source: MapMan bin assignment (PLAZA 5.0)

Genes assigned to this bin (19):
Lsat_1_v5_gn_1_3240, Lsat_1_v5_gn_1_92961, Lsat_1_v5_gn_3_128800, Lsat_1_v5_gn_3_46681, Lsat_1_v5_gn_3_71881, Lsat_1_v5_gn_3_72100, Lsat_1_v5_gn_3_72120, Lsat_1_v5_gn_3_72581, Lsat_1_v5_gn_5_37701, Lsat_1_v5_gn_6_21420, Lsat_1_v5_gn_6_95861, Lsat_1_v5_gn_8_130100, Lsat_1_v5_gn_8_74541, Lsat_1_v5_gn_8_74841, Lsat_1_v5_gn_8_76220, Lsat_1_v5_gn_8_76800, Lsat_1_v5_gn_8_76840, Lsat_1_v5_gn_8_77320, Lsat_1_v5_gn_9_20460

MapMan bin: Redox homeostasis > ascorbate-based redox regulation > ascorbate peroxidase (APX)
Identifier: 10.5.1
Parent bin: Redox homeostasis > ascorbate-based redox regulation
